Phosphate and sulfur in Micrococcus lylae NBRC 15355
Subsystem of EMBL GEMs Micrococcus lylae NBRC 15355, a genome-scale metabolic model of Micrococcus lylae NBRC 15355. It holds 3 reactions and 1 gene.
The model file names no subsystems; reactions are grouped by the subsystem or pathway that their identifiers have in BiGG, VMH, KEGG or MetaCyc, so a group may be only a fragment of its pathway.

1. FmnRD dependent monooxygenase  methanesulfonate
   Methanesulfonate + O2 + Flavin mononucleotide reduced → Formaldehyde + FMN + H+ + H2O + Sulfite  (cytosol)
   Genes: WP_067189245.1

2. FMN dependent monooxygenase  hexanesulfonate
   O2 + Flavin mononucleotide reduced + Hexanesulfonate → FMN + H+ + H2O + Sulfite + Hexanal  (cytosol)
   Genes: WP_067189245.1

3. FMN dependent monooxygenase  taurine
   O2 + Taurine + Flavin mononucleotide reduced → FMN + H+ + H2O + Sulfite + Aminoacetaldehyde  (cytosol)
   Genes: WP_067189245.1